Organism: Dendrosporobacter quercicolus. Proteins placed by automatic annotation (unreviewed entries).

Sub-pathway: AMP from ADP
Step 1 of 1: adenylate kinase (EC 2.7.4.3). Genes: adk (SAMN04488502_106209, A0A1G9V8H5)
  AMP + ATP = 2 ADP [RHEA:12973]

Sub-pathway: AMP from adenine
Step 1 of 1: adenine phosphoribosyltransferase (EC 2.4.2.7). Genes: apt (SAMN04488502_101113, A0A1G9KRI8)
  AMP + diphosphate = 5-phospho-alpha-D-ribose 1-diphosphate + adenine [RHEA:16609]

Pathway: AMP biosynthesis via salvage pathway (purine metabolism) in Dendrosporobacter quercicolus.
